Methylamine degradation in Nostocoides jenkinsii Ben 74

Class: One-carbon metabolism. Proteins placed by automatic annotation (unreviewed entries).

Other members. Genes: BN13_1200002 (A0A077MAC1), BN13_990004 (A0A077MCP4)
